Urate degradation in Fusarium heterosporum

Class: Purine metabolism. Proteins placed by automatic annotation (unreviewed entries).

Sub-pathway: (S)-allantoin from urate
Step 1 of 3: factor independent urate hydroxylase (EC 1.7.3.3). Genes: FHETE_6288 (A0A8H5TC74)
  urate + O2 + H2O = 5-hydroxyisourate + H2O2 [RHEA:21368]
